Pathway: Teichoic acid biosynthesis - Microcystis aeruginosa
KEGG pathway mar00552
Organism: Microcystis aeruginosa (Prokaryotes > Bacteria > Cyanobacteriota > Microcystis)
Genes are placed on KEGG's reference pathway by orthology. The organism may not use every step.
Class: Metabolism > Glycan biosynthesis and metabolism

[Reactions]
di-trans,poly-cis-Undecaprenyl diphosphate => di-trans,poly-cis-Undecaprenyl phosphate. di-trans,poly-cis-Undecaprenyl diphosphate + H2O <=> di-trans,poly-cis-Undecaprenyl phosphate + Orthophosphate (R05627, EC 3.6.1.27). Catalysed by undecaprenyl-diphosphatase: MAE_62765.
UDP-N-acetyl-D-glucosamine + di-trans,poly-cis-Undecaprenyl phosphate => N-Acetyl-alpha-D-glucosaminyl-diphospho-ditrans,octacis-undecaprenol. UDP-N-acetyl-D-glucosamine + di-trans,poly-cis-Undecaprenyl phosphate <=> N-Acetyl-alpha-D-glucosaminyl-diphospho-ditrans,octacis-undecaprenol + UMP (R12859, EC 2.7.8.33). Catalysed by UDP-GlcNAc:undecaprenyl-phosphate/decaprenyl-phosphate GlcNAc-1-phosphate transferase: MAE_38790.
N-Acetyl-alpha-D-glucosaminyl-diphospho-ditrans,octacis-undecaprenol + UDP-N-acetyl-D-mannosamine => N-Acetyl-beta-D-mannosaminyl-(1->4)-N-acetyl-alpha-D-glucosaminyl-diphospho-ditrans,octacis-undecaprenol. UDP-N-acetyl-D-mannosamine + N-Acetyl-alpha-D-glucosaminyl-diphospho-ditrans,octacis-undecaprenol <=> N-Acetyl-beta-D-mannosaminyl-(1->4)-N-acetyl-alpha-D-glucosaminyl-diphospho-ditrans,octacis-undecaprenol + UDP (R06129, EC 2.4.1.187). Catalysed by N-acetylglucosaminyldiphosphoundecaprenol N-acetyl-beta-D-mannosaminyltransferase: MAE_24220.

[Other genes on the map]
MAE_23350: cell envelope-related transcriptional attenuator [K01005; EC 2.7.8.-]
MAE_03000: cell envelope-related transcriptional attenuator [K01005; EC 2.7.8.-]
